MapMan bin: cell > division;protein > degradation > metalloprotease;protein > degradation > ubiquitin > proteasom
Species: Chlamydomonas reinhardtii
Database: MapMan bin assignment (MapMan 3, JGI v5.5)
Parent bin: cell > division;protein > degradation > metalloprotease;protein > degradation > ubiquitin

Genes assigned to this bin (1):
- CHLRE_09g393950v5 (uncharacterized protein)
